UMP biosynthesis via de novo pathway in Brevibacillus panacihumi W25

Class: Pyrimidine metabolism. Proteins placed by automatic annotation (unreviewed entries).

Sub-pathway: (S)-dihydroorotate from bicarbonate
Step 1 of 3: carbamoyl-phosphate synthase (glutamine-hydrolyzing) (EC 6.3.5.5); glutaminase (EC 3.5.1.2). Genes: carA (T458_17480, V6M326), carA (T458_06530, V6MC02)
  hydrogencarbonate + L-glutamine + 2 ATP + H2O = carbamoyl phosphate + L-glutamate + 2 ADP + phosphate + 2 H(+) [RHEA:18633]
  L-glutamine + H2O = L-glutamate + NH4(+) [RHEA:15889]
Step 1 of 3: carbamoyl-phosphate synthase (glutamine-hydrolyzing) (EC 6.3.5.5); carbamoyl-phosphate synthase (ammonia) (EC 6.3.4.16). Genes: carB (T458_17475, V6M282), carB (T458_06535, V6MA32)
  hydrogencarbonate + L-glutamine + 2 ATP + H2O = carbamoyl phosphate + L-glutamate + 2 ADP + phosphate + 2 H(+) [RHEA:18633]
  hydrogencarbonate + NH4(+) + 2 ATP = carbamoyl phosphate + 2 ADP + phosphate + 2 H(+) [RHEA:18029]
Step 2 of 3: aspartate carbamoyltransferase (EC 2.1.3.2). Genes: pyrB (T458_17490, V6M2A8)
  carbamoyl phosphate + L-aspartate = N-carbamoyl-L-aspartate + phosphate + H(+) [RHEA:20013]
Step 3 of 3: dihydroorotase (EC 3.5.2.3). Genes: pyrC (T458_17485, V6MBK4)
  (S)-dihydroorotate + H2O = N-carbamoyl-L-aspartate + H(+) [RHEA:24296]

Sub-pathway: orotate from (S)-dihydroorotate (quinone route)
Step 1 of 1: dihydroorotate dehydrogenase (quinone) (EC 1.3.5.2); dihydroorotate dehydrogenase (NAD(+)) (EC 1.3.1.14). Genes: pyrD (T458_23105, V6M5S1)
  (S)-dihydroorotate + a quinone = orotate + a quinol [RHEA:30187]
  (S)-dihydroorotate + NAD(+) = orotate + NADH + H(+) [RHEA:13513]

Sub-pathway: UMP from orotate
Step 1 of 2: orotate phosphoribosyltransferase (EC 2.4.2.10). Genes: pyrE (T458_17465, V6M2A4)
  orotidine 5'-phosphate + diphosphate = orotate + 5-phospho-alpha-D-ribose 1-diphosphate [RHEA:10380]
Step 2 of 2: orotidine-5'-phosphate decarboxylase (EC 4.1.1.23). Genes: pyrF (T458_17470, V6M4D9)
  orotidine 5'-phosphate + H(+) = UMP + CO2 [RHEA:11596]
